Organism: Secale cereale
Source: MapMan bin assignment (PLAZA 5.0)

ARF-GTPase (11):
GWHGASIY002459, GWHGASIY003987, GWHGASIY008150, GWHGASIY011895, GWHGASIY019612, GWHGASIY025437, GWHGASIY029602, GWHGASIY029613, GWHGASIY030708, GWHGASIY032867, GWHGASIY039185

ARF-GTPase guanyl-nucleotide exchange (12):
GWHGASIY007766, GWHGASIY013593, GWHGASIY014389, GWHGASIY015514, GWHGASIY017984, GWHGASIY017987, GWHGASIY020146, GWHGASIY027951, GWHGASIY031600, GWHGASIY038370, GWHGASIY040399, GWHGASIY040409

ARF-GTPase activation (15):
GWHGASIY027134, GWHGASIY031550, GWHGASIY033004, GWHGASIY007772, GWHGASIY002399, GWHGASIY002755, GWHGASIY016341, GWHGASIY034910, GWHGASIY039022, GWHGASIY036785, GWHGASIY040587, GWHGASIY038951, GWHGASIY032238, GWHGASIY002745, GWHGASIY038579

MapMan bin: Vesicle trafficking > post-Golgi trafficking > coat protein recruiting
Identifier: 22.3.2
Parent bin: Vesicle trafficking > post-Golgi trafficking
Child terms with annotated genes: Vesicle trafficking > post-Golgi trafficking > coat protein recruiting > ARF-GTPase (11); Vesicle trafficking > post-Golgi trafficking > coat protein recruiting > ARF-GTPase guanyl-nucleotide exchange (12); Vesicle trafficking > post-Golgi trafficking > coat protein recruiting > ARF-GTPase activation (15)
